L-lysine biosynthesis via AAA pathway in Sporothrix brasiliensis 5110

Class: Amino-acid biosynthesis. Proteins placed by automatic annotation (unreviewed entries).

Sub-pathway: L-alpha-aminoadipate from 2-oxoglutarate
Step 1 of 5: homocitrate synthase (EC 2.3.3.14). Genes: SPBR_04251 (A0A0C2IXE4)
  acetyl-CoA + 2-oxoglutarate + H2O = (2R)-homocitrate + CoA + H(+) [RHEA:12929]

Sub-pathway: L-lysine from L-alpha-aminoadipate (fungal route)
Step 1 of 3: L-aminoadipate-semialdehyde dehydrogenase (EC 1.2.1.31); L-2-aminoadipate reductase (EC 1.2.1.95). Genes: SPBR_00076 (A0A0C2ISZ3)
  (S)-2-amino-6-oxohexanoate + NAD(+) + H2O = L-2-aminoadipate + NADH + 2 H(+) [RHEA:12308]
  (S)-2-amino-6-oxohexanoate + NADP(+) + H2O = L-2-aminoadipate + NADPH + 2 H(+) [RHEA:12304]
  (S)-2-amino-6-oxohexanoate + AMP + diphosphate + NADP(+) = L-2-aminoadipate + NADPH + ATP + H(+) [RHEA:46936]
Step 3 of 3: saccharopine dehydrogenase (NAD(+), L-lysine-forming) (EC 1.5.1.7). Genes: SPBR_00716 (A0A0C2EUI6)
  L-saccharopine + NAD(+) + H2O = L-lysine + 2-oxoglutarate + NADH + H(+) [RHEA:12440]
